Organism: Amycolatopsis endophytica. Proteins placed by automatic annotation (unreviewed entries).

Member. Genes: HNR02_005874 (A0A853BBD9)
  a CDP-1,2-diacyl-sn-glycerol + 1D-myo-inositol 3-phosphate = a 1,2-diacyl-sn-glycero-3-phospho-(1D-myo-inositol-3-phosphate) + CMP + H(+) [RHEA:60504]
  1,2-di-(9Z-octadecenoyl)-sn-glycero-3-cytidine-5'-diphosphate + 1D-myo-inositol 3-phosphate = 1,2-di-(9Z-octadecenoyl)-sn-glycero-3-phospho-(1D-myo-inositol-3-phosphate) + CMP + H(+) [RHEA:61216]

Pathway: phosphatidylinositol phosphate biosynthesis (phospholipid metabolism) in Amycolatopsis endophytica.
